# Geobacillus kaustophilus HTA426

Carbohydrate-active enzymes of this genome, by CAZy family (locus or protein name [GenBank protein]).
Taxonomy ID: 235909
Lineage: cellular organisms; Bacteria; Bacillati; Bacillota; Bacilli; Caryophanales; Anoxybacillaceae; Geobacillus; Geobacillus thermoleovorans group; Geobacillus kaustophilus
Glycoside Hydrolases (GH) in 20 proteins; GlycosylTransferases (GT) in 35 proteins; Carbohydrate Esterases (CE) in 6 proteins; Carbohydrate-Binding Modules (CBM) in 10 proteins

GH1 (3): β-galactosidase (GKGal1A;GK2337) [BAD76622.1]; 6-phospho-β-glycosidase (GK3214) [BAD77499.1]; 6-phospho-β-glycosidase (GK1856) [BAD76141.1]
GH4 (1): GK3212 [BAD77497.1]
GH13 (4): GK1746 [BAD76031.1]; GK3181 (fragment) [BAD77466.1]; GK0615 [BAD74900.1]; GK0707 [BAD74992.1]
GH23 (1): GK0826 [BAD75111.1]
GH32 (1): GK3443 [BAD77728.1]
GH36 (1): GK2152 [BAD76437.1]
GH37 (1): GK1678 [BAD75963.1]
GH38 (1): GK1902 [BAD76187.1]
GH130 (1): GK3270 [BAD77555.1]
GT2 (10): GK3432 [BAD77717.1]; GK0870 [BAD75155.1]; GK2679 [BAD76964.1]; GK3315 [BAD77600.1]; GK1508 [BAD75793.1]; GK3313 [BAD77598.1]; GK1041 [BAD75326.1]; GK2099 [BAD76384.1]; GK3091 [BAD77376.1]; GK2052 (probable fragment) [BAD76337.1]
GT4 (9): GK0841 [BAD75126.1]; GK0836 [BAD75121.1]; GK3159 [BAD77444.1]; GK2182 [BAD76467.1]; GK0871 [BAD75156.1]; GK3157 [BAD77442.1]; GK0361 [BAD74646.1]; GK0838 [BAD75123.1]; GK3308 [BAD77593.1]
GT8 (1): GK0447 [BAD74732.1]
GT26 (1): GK3311 [BAD77596.1]
GT28 (2): GK0222 [BAD74507.1]; GK0219 [BAD74504.1]
GT51 (4): GK2805 [BAD77090.1]; GK3406 [BAD77691.1]; GK2168 [BAD76453.1]; GK1608 [BAD75893.1]
GT108 (2): GK3264 [BAD77549.1]; GK3271 [BAD77556.1]
GT119 (3): GK1119 (SpovE) [BAD75404.1]; GK1078 [BAD75363.1]; GK0833 [BAD75118.1]
GT121 (1): GK3314 [BAD77599.1]
GT132 (1): GK3161 [BAD77446.1]
GTnc (1): GK3160 [BAD77445.1]
CE4 (4): GK0220 [BAD74505.1]; GK1270 [BAD75555.1]; GK0427 [BAD74712.1]; GK0148 [BAD74433.1]
CE9 (1): GK2277 [BAD76562.1]
CE14 (1): GK2183 [BAD76468.1]
CBM34+GH13 (1): GK0703 [BAD74988.1]
CBM34+GH13+CBM20 (1): GK3180 [BAD77465.1]
CBM50 (1): GK0549 [BAD74834.1]
CBM50+CBM50+CBM50 (1): GK1308 [BAD75593.1]
CBM50+CBM50+CBM50+GH18 (1): GK2418 [BAD76703.1]
CBM50+CBM50+GH18 (2): GK0014 [BAD74299.1]; GK2077 [BAD76362.1]
CBM68+CBM48+GH13 (1): pullulanase (GK2827) [BAD77112.1]